Fatty acid beta-oxidation in Sphingomonas dokdonensis

Class: Lipid metabolism. Proteins placed by automatic annotation (unreviewed entries).

Member: 3-hydroxyacyl-CoA dehydrogenase (EC 1.1.1.35). Genes: fadB (SPDO_06370, A0A245ZVL0)
  a (3S)-3-hydroxyacyl-CoA + NAD(+) = a 3-oxoacyl-CoA + NADH + H(+) [RHEA:22432]
Other members. Genes: echA6_2 (SPDO_18480, A0A245ZKA9)
